Organism: Halcyon senegalensis. Proteins placed by automatic annotation (unreviewed entries).

Member: sphingomyelin phosphodiesterase (EC 3.1.4.12). Genes: Smpd3 (HALSEN_R12074, A0A851YUC7)
  a sphingomyelin + H2O = phosphocholine + an N-acylsphing-4-enine + H(+) [RHEA:19253]
  an N-(acyl)-sphingosylphosphocholine + H2O = an N-acyl-sphingoid base + phosphocholine + H(+) [RHEA:45300]
  1-hexadecanoyl-sn-glycero-3-phosphocholine + H2O = 1-hexadecanoyl-sn-glycerol + phosphocholine + H(+) [RHEA:41119]
  1-O-octadecyl-sn-glycero-3-phosphocholine + H2O = 1-O-octadecyl-sn-glycerol + phosphocholine + H(+) [RHEA:39923]
  a sphingosylphosphocholine + H2O = a sphingoid base + phosphocholine + H(+) [RHEA:45296]
  N-(hexadecanoyl)-sphing-4-enine-1-phosphocholine + H2O = N-hexadecanoylsphing-4-enine + phosphocholine + H(+) [RHEA:45644]
  N-(15Z-tetracosenoyl)sphing-4-enine-1-phosphocholine + H2O = N-(15Z-tetracosenoyl)-sphing-4-enine + phosphocholine + H(+) [RHEA:45320]
  N-(tetracosanoyl)-sphing-4-enine-1-phosphocholine + H2O = N-tetracosanoyl-sphing-4-enine + phosphocholine + H(+) [RHEA:45324]
Member: ceramidase (EC 3.5.1.23). Genes: Acer3 (HALSEN_R08369, A0A851YRB5), Acer2 (HALSEN_R04033, A0A851Z2Q0), Acer1 (HALSEN_R12422, A0A851ZG03)
  an N-acylsphing-4-enine + H2O = sphing-4-enine + a fatty acid [RHEA:20856]
  N-(9Z-octadecenoyl)-sphing-4-enine + H2O = sphing-4-enine + (9Z)-octadecenoate [RHEA:41299]
  an N-acylsphinganine + H2O = sphinganine + a fatty acid [RHEA:33551]
Member. Genes: Cers6 (HALSEN_R13323, A0A851YDT1), Cers3 (HALSEN_R09477, A0A851YPX9), Cers4_0 (HALSEN_R00704, A0A851YWB1), Cers1 (HALSEN_R12253, A0A851Z3L1), Cers2 (HALSEN_R00767, A0A851Z879), Cers5 (HALSEN_R11405, A0A851ZA71), Cers4_1 (HALSEN_R00713, A0A851ZM30)
  sphinganine + octadecanoyl-CoA = N-(octadecanoyl)-sphinganine + CoA + H(+) [RHEA:36547]
Member. Genes: Ugcg (HALSEN_R06735, A0A851YZB6)
  N-(9Z-octadecenoyl)-sphing-4-enine + UDP-alpha-D-xylose = beta-D-xylosyl-(1<->1')-N-(9Z-octadecenoyl)-sphing-4-enine + UDP + H(+) [RHEA:70247]
  UDP-alpha-D-xylose + an N-acylsphing-4-enine = a beta-D-xylosyl-(1<->1')-N-acylsphing-4-enine + UDP + H(+) [RHEA:70243]
Other members. Genes: Sptssb_0 (HALSEN_R03459, A0A851YJ62), Sptssa (HALSEN_R01715, A0A851YMS4), Sptssb_1 (HALSEN_R11252, A0A851YN02)

Pathway: sphingolipid metabolism (lipid metabolism) in Halcyon senegalensis.
